A KEGG organism pathway
Organism: Herpailurus yagouaroundi (jaguarundi) (Eukaryotes > Animals > Mammals > Carnivora)
The steps and any description are KEGG's general ones. This genome's genes are matched to them by orthology.

[Interactions and regulation (reference wiring, genes placed by orthology)]
- L-Adrenaline activates ADRB2/ADRB3.
- ADRB2/ADRB3 activates 121019943 [GNAS]/121019944 [GNAS].
- 121019943 [GNAS]/121019944 [GNAS] activates ADCY5/ADCY6.
- ADCY5/ADCY6 activates 3',5'-Cyclic AMP.
- 3',5'-Cyclic AMP activates PRKACA/PRKACB.
- PRKACA/PRKACB activates CREB1 and KCNMA1.
- CREB1 induces expression of REN.
- L-Noradrenaline activates ADRB2/ADRB3.
- Prostaglandin E2 activates PTGER2/PTGER4.
- PTGER2/PTGER4 activates 121019943 [GNAS]/121019944 [GNAS].
- Adenosine activates ADORA1.
- ADORA1 activates GNAI2/GNAI3/GNAI1.
- GNAI2/GNAI3/GNAI1 inhibits ADCY5/ADCY6.
- ADCYAP1 activates ADCYAP1R1.
- ADCYAP1R1 activates 121019943 [GNAS]/121019944 [GNAS].
- AQP1 indirectly activates PTGER2/PTGER4.
- Calcium cation inhibits ADCY5/ADCY6.
- EDN1/EDN2/EDN3 activates EDNRA.
- EDNRA activates 121013601 [GNAQ].
- EDNRA inhibits KCNJ2.
- 121013601 [GNAQ] activates PLCB1 group (PLCB1, PLCB4, PLCB3, PLCB2).
- PLCB1 group activates D-myo-Inositol 1,4,5-trisphosphate.
- D-myo-Inositol 1,4,5-trisphosphate activates ITPR1/ITPR2/ITPR3.
- AGTR1 activates Angiotensin II.
- AGTR1 activates 121013601 [GNAQ].
- Calcium cation activates PDE1C/PDE1A/PDE1B and CALM2 group (CALM2, CALM3, CALML6, CALM1, CALML4, 121014870 [CALM], 121014873 [CALM]).
- CALM2 group activates PPP3CA group (PPP3CA, PPP3CB, PPP3CC, PPP3R1, PPP3R2).
- Nitric oxide activates GUCY1A1 group (GUCY1A1, GUCY1A2, GUCY1B1, 121012924 [GUCY1B]).
- GUCY1A1 group activates 3',5'-Cyclic GMP.
- 3',5'-Cyclic GMP inhibits PDE3A/PDE3B.
- NPPA activates NPR1.
- NPR1 activates 3',5'-Cyclic GMP.

[Genes]
- ACE (121015249): angiotensin-converting enzyme isoform X1 [K01283; EC 3.4.15.1]
- 121015251: LOW QUALITY PROTEIN: angiotensin-converting enzyme-like protein Ace3 [K01283; EC 3.4.15.1]
- CTSB (121027009): cathepsin B isoform X1 [K01363; EC 3.4.22.1]
- REN (121021648): renin [K01380; EC 3.4.23.15]
- 121014870: calmodulin-like protein 3 [K02183]
- 121014873: calmodulin-like [K02183]
- CALM2 (121016318): calmodulin-2 [K02183]
- CALM3 (121018659): calmodulin-3 isoform X1 [K02183]
- CALML6 (121019338): calmodulin-like protein 6 [K02183]
- CALM1 (121032181): calmodulin-1 [K02183]
- CALML4 (121041895): LOW QUALITY PROTEIN: calmodulin-like protein 4 [K02183]
- ADRB2 (121044775): beta-2 adrenergic receptor [K04142]
- ADRB3 (121019701): beta-3 adrenergic receptor [K04143]
- AGTR1 (121033803): type-1 angiotensin II receptor [K04166]
- EDNRA (121028820): endothelin-1 receptor [K04197]
- PTGER2 (121031765): prostaglandin E2 receptor EP2 subtype [K04259]
- PTGER4 (121043982): prostaglandin E receptor 4 [K04261]
- ADORA1 (121021623): adenosine receptor A1 [K04265]
- PRKACA (121014090): LOW QUALITY PROTEIN: cAMP-dependent protein kinase catalytic subunit alpha [K04345; EC 2.7.11.11]
- PRKACB (121027378): cAMP-dependent protein kinase catalytic subunit beta isoform X1 [K04345; EC 2.7.11.11]
- PPP3CA (121031929): serine/threonine-protein phosphatase 2B catalytic subunit alpha isoform isoform X1 [K04348; EC 3.1.3.16]
- PPP3CB (121036791): serine/threonine-protein phosphatase 2B catalytic subunit beta isoform isoform X1 [K04348; EC 3.1.3.16]
- PPP3CC (121039877): serine/threonine-protein phosphatase 2B catalytic subunit gamma isoform isoform X1 [K04348; EC 3.1.3.16]
- ADCYAP1R1 (121028520): pituitary adenylate cyclase-activating polypeptide type I receptor isoform X1 [K04587]
- GNAI2 (121011233): guanine nucleotide-binding protein G(i) subunit alpha-2 [K04630]
- GNAI3 (121027636): guanine nucleotide-binding protein G(i) subunit alpha-3 [K04630]
- GNAI1 (121028803): guanine nucleotide-binding protein G(i) subunit alpha-1 [K04630]
- 121019943: guanine nucleotide-binding protein G(s) subunit alpha isoform X1 [K04632]
- 121019944: neuroendocrine secretory protein 55 [K04632]
- 121013601: guanine nucleotide-binding protein G(q) subunit alpha isoform X1 [K04634]
- CACNA1C (121022112): voltage-dependent L-type calcium channel subunit alpha-1C isoform X1 [K04850]
- CACNA1D (121016834): voltage-dependent L-type calcium channel subunit alpha-1D isoform X1 [K04851]
- CACNA1F (121026060): voltage-dependent L-type calcium channel subunit alpha-1F isoform X1 [K04853]
- CACNA1S (121021720): voltage-dependent L-type calcium channel subunit alpha-1S isoform X1 [K04857]
- KCNMA1 (121036835): calcium-activated potassium channel subunit alpha-1 isoform X1 [K04936]
- ITPR1 (121041326): inositol 1,4,5-trisphosphate receptor type 1 isoform X1 [K04958]
- ITPR2 (121038795): inositol 1,4,5-trisphosphate receptor type 2 isoform X1 [K04959]
- ITPR3 (121029298): inositol 1,4,5-trisphosphate receptor type 3 isoform X1 [K04960]
- KCNJ2 (121015354): inward rectifier potassium channel 2 [K04996]
- CLCA1 (121027414): calcium-activated chloride channel regulator 1 [K05027]
- CLCA2 (121027413): calcium-activated chloride channel regulator 2 isoform X1 [K05028]
- CLCA4 (121017761): calcium-activated chloride channel regulator 4 [K05030]
- 121027416: calcium-activated chloride channel regulator 3/4 [K05030]
- EDN3 (121019926): endothelin-3 [K05227]
- ADCYAP1 (121033130): pituitary adenylate cyclase-activating polypeptide isoform X1 [K05262]
- PLCB1 (121012476): 1-phosphatidylinositol 4,5-bisphosphate phosphodiesterase beta-1 isoform X1 [K05858; EC 3.1.4.11]
- PLCB4 (121012479): 1-phosphatidylinositol 4,5-bisphosphate phosphodiesterase beta-4 isoform X1 [K05858; EC 3.1.4.11]
- PLCB3 (121023937): 1-phosphatidylinositol 4,5-bisphosphate phosphodiesterase beta-3 isoform X1 [K05858; EC 3.1.4.11]
- PLCB2 (121041495): 1-phosphatidylinositol 4,5-bisphosphate phosphodiesterase beta-2 isoform X1 [K05858; EC 3.1.4.11]
- CREB1 (121030974): cyclic AMP-responsive element-binding protein 1 isoform X1 [K05870]
- PPP3R1 (121019078): calcineurin subunit B type 1 isoform X1 [K06268]
- PPP3R2 (121034769): calcineurin subunit B type 2 [K06268]
- ADCY5 (121036524): adenylate cyclase type 5 [K08045; EC 4.6.1.1]
- ADCY6 (121038647): adenylate cyclase type 6 isoform X1 [K08046; EC 4.6.1.1]
- AGT (121023141): angiotensinogen [K09821]
- AQP1 (121028521): aquaporin-1 [K09864]
- GUCY1A1 (121028162): guanylate cyclase soluble subunit alpha-1 [K12318; EC 4.6.1.2]
- GUCY1A2 (121035306): guanylate cyclase soluble subunit alpha-2 [K12318; EC 4.6.1.2]
- 121012924: guanylate cyclase soluble subunit beta [K12319; EC 4.6.1.2]
- GUCY1B1 (121028143): guanylate cyclase soluble subunit beta-1 isoform X1 [K12319; EC 4.6.1.2]
- NPR1 (121015696): atrial natriuretic peptide receptor 1 isoform X1 [K12323; EC 4.6.1.2]
- NPPA (121018096): natriuretic peptides A [K12334]
- PDE3B (121018174): cGMP-inhibited 3',5'-cyclic phosphodiesterase B [K13296; EC 3.1.4.17]
- PDE1C (121028517): calcium/calmodulin-dependent 3',5'-cyclic nucleotide phosphodiesterase 1C isoform X1 [K13755; EC 3.1.4.17]
- PDE1A (121030783): calcium/calmodulin-dependent 3',5'-cyclic nucleotide phosphodiesterase 1A isoform X1 [K13755; EC 3.1.4.17]
- PDE1B (121038434): calcium/calmodulin-dependent 3',5'-cyclic nucleotide phosphodiesterase 1B isoform X1 [K13755; EC 3.1.4.17]
- ORAI1 (121010462): calcium release-activated calcium channel protein 1 [K16056]
- EDN1 (121020445): endothelin-1 [K16366]
- EDN2 (121026946): endothelin-2 [K16367]
- PDE3A (121038849): cGMP-inhibited 3',5'-cyclic phosphodiesterase A isoform X1 [K19021; EC 3.1.4.17]
- PRKG2 (121033641): cGMP-dependent protein kinase 2 isoform X1 [K19477; EC 2.7.11.12]

The pathway described above: Renin secretion - Herpailurus yagouaroundi (jaguarundi)
KEGG pathway pyu04924
Class: Organismal Systems > Endocrine system
